Organism: Miscanthus sinensis
Source: MapMan bin assignment (PLAZA 5.0)

Genes assigned to this bin (16):
Misin02G223500 Misin02G379800 Misin02G392800 Misin03G120400 Misin03G217800 Misin04G237800 Misin05G273700 Misin07G245500 Misin07G342600 Misin07G521600 Misin08G322400 Misin13G162400 Misin17G085600 Misin18G069300 Misin19G066300 MisinT530300

MapMan bin: Carbohydrate metabolism > nucleotide sugar biosynthesis > UDP-D-galacturonic acid biosynthesis > UDP-D-glucuronic acid 4-epimerase
Identifier: 3.13.4.1
Parent bin: Carbohydrate metabolism > nucleotide sugar biosynthesis > UDP-D-galacturonic acid biosynthesis
